Coenzyme A biosynthesis in Bacillus mesophilum

Class: Cofactor biosynthesis. Proteins placed by automatic annotation (unreviewed entries).

Sub-pathway: CoA from (R)-pantothenate
Step 1 of 5: pantothenate kinase (EC 2.7.1.33). Genes: coaX (F7732_21945, A0A7V7USY8)
  (R)-pantothenate + ATP = (R)-4'-phosphopantothenate + ADP + H(+) [RHEA:16373]
Step 3 of 5: phosphopantothenoylcysteine decarboxylase (EC 4.1.1.36); phosphopantothenate--cysteine ligase (CTP) (EC 6.3.2.5). Genes: coaBC (F7732_01970, A0A7V7RQS3)
  N-[(R)-4-phosphopantothenoyl]-L-cysteine + H(+) = (R)-4'-phosphopantetheine + CO2 [RHEA:16793]
  (R)-4'-phosphopantothenate + L-cysteine + CTP = N-[(R)-4-phosphopantothenoyl]-L-cysteine + CMP + diphosphate + H(+) [RHEA:19397]
Step 4 of 5: pantetheine-phosphate adenylyltransferase (EC 2.7.7.3). Genes: coaD (F7732_01650, A0A7V7RPS4)
  (R)-4'-phosphopantetheine + ATP + H(+) = 3'-dephospho-CoA + diphosphate [RHEA:19801]
Step 5 of 5: dephospho-CoA kinase (EC 2.7.1.24). Genes: coaE (F7732_08955, A0A7V7UWB2)
  3'-dephospho-CoA + ATP = ADP + CoA + H(+) [RHEA:18245]
